A KEGG organism pathway
Organism: Streptomyces profundus (Prokaryotes > Bacteria > Actinomycetota > Streptomyces)
Genes are placed on KEGG's reference pathway by orthology. The organism may not use every step.

## Reaction sequence 1 (genes listed for only part of it)
1) Toluene => Benzyl alcohol. Reaction R02550. No gene is listed for this step.
2) Benzyl alcohol => Benzaldehyde. Benzyl alcohol + NAD+ <=> Benzaldehyde + NADH + H+ (R01763, EC 1.1.1.90). Catalysed by aryl-alcohol dehydrogenase: K4G22_14130.
3) Benzaldehyde => Benzoate. Benzaldehyde + NAD+ + H2O <=> Benzoate + NADH + H+ (R01419, EC 1.2.1.28). Catalysed by benzaldehyde dehydrogenase (NAD): K4G22_02755.

## Further reactions
- 3-Hydroxybenzaldehyde => 3-Hydroxybenzoate. 3-Hydroxybenzaldehyde + NAD+ + H2O <=> 3-Hydroxybenzoate + NADH + H+ (R07667, EC 1.2.1.28). Catalysed by benzaldehyde dehydrogenase (NAD): K4G22_02755.
- 4-Hydroxybenzaldehyde => 4-Hydroxybenzoate. 4-Hydroxybenzaldehyde + NAD+ + H2O <=> 4-Hydroxybenzoate + NADH + H+ (R01293, EC 1.2.1.28). Catalysed by benzaldehyde dehydrogenase (NAD): K4G22_02755.
- 3-Methyl-cis,cis-hexadienedioate => 4-Methylmuconolactone. 4-Methylmuconolactone <=> 3-Methyl-cis,cis-hexadienedioate (R05300, EC 5.5.1.1). Catalysed by muconate cycloisomerase: K4G22_26580.
- 3-Methyl-cis,cis-hexadienedioate <=> 3-Methylmuconolactone (R09229, EC 5.5.1.1). Catalysed by muconate cycloisomerase: K4G22_26580.

This pathway is Toluene degradation - Streptomyces profundus.
KEGG pathway sprf00623
Class: Metabolism > Xenobiotics biodegradation and metabolism
